Organism: Oryza brachyantha
Source: MapMan bin assignment (PLAZA 5.0)

Subgroup 1 (7):
- OB05G25140
- LOC102717680 (phenylalanine ammonia-lyase)
- OB02G32080
- OB02G32100
- LOC102718239 (phenylalanine ammonia-lyase)
- OB04G25950
- LOC102709168 (phenylalanine ammonia-lyase-like)

Substrate adaptor of regulatory SCF ubiquitin ligase (2):
- OB03G15130
- OB10G17470

MapMan bin: Secondary metabolism > phenolics > p-coumaroyl-CoA biosynthesis > phenylalanine ammonia lyase activity
Identifier: 9.2.1.1
Parent bin: Secondary metabolism > phenolics > p-coumaroyl-CoA biosynthesis
Child terms with annotated genes: Secondary metabolism > phenolics > p-coumaroyl-CoA biosynthesis > phenylalanine ammonia lyase activity > phenylalanine ammonia lyase (PAL) (7); Secondary metabolism > phenolics > p-coumaroyl-CoA biosynthesis > phenylalanine ammonia lyase activity > substrate adaptor of regulatory SCF ubiquitin ligase (SAGL1) (2)
